Organism: Pseudolysinimonas yzui. Proteins placed by automatic annotation (unreviewed entries).

Member: pyridoxal 5'-phosphate synthase (glutamine hydrolyzing) (EC 4.3.3.6). Genes: pdxS (GCM10011600_06870, A0A8J3GNY9)
  aldehydo-D-ribose 5-phosphate + D-glyceraldehyde 3-phosphate + L-glutamine = pyridoxal 5'-phosphate + L-glutamate + phosphate + 3 H2O + H(+) [RHEA:31507]
Member: pyridoxal 5'-phosphate synthase (glutamine hydrolyzing) (EC 4.3.3.6); glutaminase (EC 3.5.1.2). Genes: pdxT (GCM10011600_06880, A0A8J3GNZ3)
  aldehydo-D-ribose 5-phosphate + D-glyceraldehyde 3-phosphate + L-glutamine = pyridoxal 5'-phosphate + L-glutamate + phosphate + 3 H2O + H(+) [RHEA:31507]
  L-glutamine + H2O = L-glutamate + NH4(+) [RHEA:15889]

Pathway: pyridoxal 5'-phosphate biosynthesis (cofactor biosynthesis) in Pseudolysinimonas yzui.
